Pathway: Ascorbate and aldarate metabolism - Vibrio nigripulchritudo
KEGG pathway vni00053
Organism: Vibrio nigripulchritudo (Prokaryotes > Bacteria > other Gammaproteobacteria > Vibrio)
Projected from a reference pathway through KEGG orthologs, so not all of it need apply to this organism.
Class: Metabolism > Carbohydrate metabolism

UDP-GlcA/GalA biosynthesis, UDP-Glc => UDP-GlcA => UDP-GalA (module M00999, complete in this genome)
1. UDP-glucose => UDP-glucuronate. UDP-glucose + H2O + 2 NAD+ <=> UDP-glucuronate + 2 NADH + 2 H+ (R00286, EC 1.1.1.22). Catalysed by UDPglucose 6-dehydrogenase: ugd (VIBNI_A3633), ugd (VIBNI_A3652).
2. UDP-glucuronate <=> UDP-D-galacturonate (R01385, EC 5.1.3.6). Catalysed by UDP-glucuronate 4-epimerase: lspL (VIBNI_A3651).

Ascorbate degradation, ascorbate => D-xylulose-5P (module M00550, partly present)
1. Ascorbate => L-Ascorbate 6-phosphate. Reaction R07671. No gene is listed for this step.
2. L-Ascorbate 6-phosphate => 3-Dehydro-L-gulonate 6-phosphate. Reaction R07677. No gene is listed for this step.
3. 3-Dehydro-L-gulonate 6-phosphate => L-Xylulose 5-phosphate. 3-Dehydro-L-gulonate 6-phosphate + H+ <=> L-Xylulose 5-phosphate + CO2 (R07125, EC 4.1.1.85). Catalysed by 3-dehydro-L-gulonate-6-phosphate decarboxylase: ulaD (VIBNI_A1902).
4. L-Xylulose 5-phosphate => L-Ribulose 5-phosphate. L-Ribulose 5-phosphate <=> L-Xylulose 5-phosphate (R03244, EC 5.1.3.22). Catalysed by L-ribulose-5-phosphate 3-epimerase: ulaE (VIBNI_A1901), sgbU (VIBNI_B0715).
5. L-Ribulose 5-phosphate <=> D-Xylulose 5-phosphate (R05850, EC 5.1.3.4). Catalysed by L-ribulose-5-phosphate 4-epimerase: sgbE (VIBNI_A1900), sgbE (VIBNI_B0716).

Further reactions
L-Galactose => L-Galactono-1,4-lactone. L-Galactose + NAD+ <=> L-Galactono-1,4-lactone + NADH + H+ (R07675, EC 1.1.1.122). Catalysed by D-threo-aldose 1-dehydrogenase: pld (VIBNI_B0418).
D-Glucuronolactone <=> D-Glucarate. D-Glucuronolactone + NAD+ + 2 H2O <=> D-Glucarate + NADH + H+ (R02957, EC 1.2.1.3). Catalysed by aldehyde dehydrogenase (NAD+): VIBNI_A0852, VIBNI_A0960, cddD (VIBNI_A1233).
D-Glucarate <=> 5-Dehydro-4-deoxy-D-glucarate. D-Glucarate <=> 5-Dehydro-4-deoxy-D-glucarate + H2O (R02752, EC 4.2.1.40). Catalysed by glucarate dehydratase: VIBNI_B0765.
2,5-Dioxopentanoate <=> 2-Oxoglutarate. 2,5-Dioxopentanoate + NADP+ + H2O <=> 2-Oxoglutarate + NADPH + H+ (R00264, EC 1.2.1.26, 1.2.1.3). Catalysed by aldehyde dehydrogenase (NAD+): VIBNI_A0852, VIBNI_A0960, cddD; 2,5-dioxopentanoate dehydrogenase: aldH (VIBNI_A1511), aldH (VIBNI_A2750), VIBNI_B0768.
D-Glucarate <=> 2-Dehydro-3-deoxy-D-glucarate. D-Glucarate <=> 2-Dehydro-3-deoxy-D-glucarate + H2O (R08056, EC 4.2.1.40). Catalysed by glucarate dehydratase: VIBNI_B0765.
L-Lyxonate => 2-Dehydro-3-deoxy-L-arabinonate. L-Lyxonate <=> 2-Dehydro-3-deoxy-L-arabinonate + H2O (R12761, EC 4.2.1.176). Catalysed by L-lyxonate dehydratase: VIBNI_A2748.
D-Galactaro-1,4-lactone <=> 5-Dehydro-4-deoxy-D-glucarate (R10847, EC 5.5.1.27). Catalysed by D-galactarolactone cycloisomerase: VIBNI_B0980.
L-Arabinonate <=> 2-Dehydro-3-deoxy-L-arabinonate. L-Arabinonate <=> 2-Dehydro-3-deoxy-L-arabinonate + H2O (R02522, EC 4.2.1.25). Catalysed by L-arabonate dehydrase: araC (VIBNI_A1288).
3-Dehydro-L-gulonate => 3-Dehydro-L-gulonate 6-phosphate. 3-Dehydro-L-gulonate + ATP <=> 3-Dehydro-L-gulonate 6-phosphate + ADP (R07127, EC 2.7.1.53). Catalysed by L-xylulokinase: lyx (VIBNI_A1903), VIBNI_B0723, VIBNI_B2109.

Modules complete in this genome
UDP-GlcA/GalA biosynthesis, UDP-Glc => UDP-GlcA => UDP-GalA (M00999)
